# Tryptophan metabolism - Sporosarcina thermotolerans
KEGG pathway stho00380
Organism: Sporosarcina thermotolerans (Prokaryotes > Bacteria > Bacilli > Sporosarcina)
Projected from a reference pathway through KEGG orthologs, so not all of it need apply to this organism.
Only part of this genome's gene assignments is listed here.
Class: Metabolism > Amino acid metabolism

## Reactions
- 3-Hydroxy-L-kynurenine => 3-Hydroxyanthranilate. 3-Hydroxy-L-kynurenine + H2O <=> 3-Hydroxyanthranilate + L-Alanine (R02668, EC 3.7.1.3). Catalysed by kynureninase: kynU (QNH10_03795).
- Anthranilate => 3-Hydroxyanthranilate. Anthranilate + FADH2 + Oxygen <=> 3-Hydroxyanthranilate + FAD + H2O (R09517, EC 1.14.14.8). Catalysed by FAD reductase [NAD(P)H]: QNH10_00625.
- 3-Hydroxyanthranilate => Cinnavalininate. 2 3-Hydroxyanthranilate + 4 Oxygen <=> Cinnavalininate + 2 Superoxide + 2 Hydrogen peroxide + 2 H+ (R02670, EC 1.11.1.6). Catalysed by catalase: QNH10_16385, QNH10_17915.
- L-Formylkynurenine => Formylanthranilate. L-Formylkynurenine + H2O <=> Formylanthranilate + L-Alanine (R03936, EC 3.7.1.3). Catalysed by kynureninase: kynU.
- L-Kynurenine => Anthranilate. L-Kynurenine + H2O <=> Anthranilate + L-Alanine (R00987, EC 3.7.1.3). Catalysed by kynureninase: kynU.
- 2-Oxoadipate => Glutaryl-CoA. 2-Oxoadipate + CoA + NAD+ <=> Glutaryl-CoA + CO2 + NADH + H+ (R01933, EC 1.2.1.-). Catalysed by dihydrolipoyl dehydrogenase: QNH10_13675, lpdA (QNH10_14880); 2-oxoglutarate dehydrogenase E2 component (dihydrolipoamide succinyltransferase): odhB (QNH10_13480).
- Acetoacetyl-CoA => Acetyl-CoA. 2 Acetyl-CoA <=> CoA + Acetoacetyl-CoA (R00238, EC 2.3.1.9). Catalysed by acetyl-CoA C-acetyltransferase: QNH10_00390, QNH10_01360.
